Organism: Chinchilla lanigera
Source: Rat Genome Database Pathway Ontology annotations
Evidence codes: ISO sequence orthology

Genes annotated directly: ISO from SMPDB (17):
- Hk1 (hexokinase 1)
- Gne (glucosamine (UDP-N-acetyl)-2-epimerase/N-acetylmannosamine kinase)
- Renbp (renin binding protein)
- Cmas (cytidine monophosphate N-acetylneuraminic acid synthetase)
- Uap1 (UDP-N-acetylglucosamine pyrophosphorylase 1)
- Chit1 (chitinase 1)
- Gnpda1 (glucosamine-6-phosphate deaminase 1)
- Gfpt1 (glutamine--fructose-6-phosphate transaminase 1)
- Hexa (hexosaminidase subunit alpha)
- Gnpnat1 (glucosamine-phosphate N-acetyltransferase 1)
- Slc17a5 (solute carrier family 17 member 5)
- Amdhd2 (amidohydrolase domain containing 2)
- Nans (N-acetylneuraminate synthase)
- Pgm3 (phosphoglucomutase 3)
- Nagk (N-acetylglucosamine kinase)
- Npl (N-acetylneuraminate pyruvate lyase)
- Nanp (N-acetylneuraminic acid phosphatase)

Pathway: sialic acid storage disease pathway
Autosomal recessive neurodegenrative disorder resulting from alterations in lysosomal membrane transport due to defects in the SLC17A5 gene.
Identifier: PW:0002381
Parent terms: is a nervous system lysosomal storage disease pathway
Child terms with annotated genes: french type sialuria pathway (17)
